AMP biosynthesis via salvage pathway in Agaricus bisporus var. burnettii JB137-S8

Class: Purine metabolism. Proteins placed by automatic annotation (unreviewed entries).

Sub-pathway: AMP from adenosine
Step 1 of 1: adenosine kinase (EC 2.7.1.20). Genes: AGABI1DRAFT_124631 (K5WBM5)
  adenosine + ATP = AMP + ADP + H(+) [RHEA:20824]
